L-proline biosynthesis in Spirosoma terrae

Class: Amino-acid biosynthesis. Proteins placed by automatic annotation (unreviewed entries).

Sub-pathway: L-glutamate 5-semialdehyde from L-glutamate
Step 2 of 2: glutamate-5-semialdehyde dehydrogenase (EC 1.2.1.41). Genes: proA (GK108_07640, A0A6L9L6G7)
  L-glutamate 5-semialdehyde + phosphate + NADP(+) = L-glutamyl 5-phosphate + NADPH + H(+) [RHEA:19541]

Sub-pathway: L-proline from L-glutamate 5-semialdehyde
Step 1 of 1: pyrroline-5-carboxylate reductase (EC 1.5.1.2). Genes: proC (GK108_00730, A0A6L9L562)
  L-proline + NADP(+) = (S)-1-pyrroline-5-carboxylate + NADPH + 2 H(+) [RHEA:14109]
  L-proline + NAD(+) = (S)-1-pyrroline-5-carboxylate + NADH + 2 H(+) [RHEA:14105]

Not placed at a step:
Other members. Genes: rocD (GK108_02975, A0A6L9L3X3)
